Cytoskeleton organisation > microfilament network > actin-membrane compartment interaction > NET-type actin-membrane nexus protein families > actin-binding protein (NET3)
Zoysia japonica ssp. nagirizaki, MapMan bin assignment (PLAZA 5.0)

Identifier: 20.2.5.1.3
Parent bin: Cytoskeleton organisation > microfilament network > actin-membrane compartment interaction > NET-type actin-membrane nexus protein families

Genes assigned to this bin (2):
- Zjn_sc00044.1.g04200.1.am.mk
- Zjn_sc00001.1.g01520.1.sm.mk
